Roseitalea-porphyridii (paromita98/RECONSTRUCTION-OF-GENOME-SCALE-METABOLIC-MODEL): lipid IVA biosynthesis (H. pylori)
Organism: Roseitalea porphyridii
6 reactions and 3 genes.

1. (R)-3-Hydroxytetradecanoly-[acyl-carrier-protein]:UDP-N-acetyl-glucosamine 3-O-(3-hydroxytetradecanoyl)transferase (rxn06729_c0), EC 2.3.1.129
   UDP-N-acetylglucosamine + HMA → UDP-3-O-(beta-hydroxymyristoyl)-N-acetylglucosamine + ACP  (cytosol)
   Genes: NZ_CP036532_1_1788909_1789712

2. UDP-3-O-[(3R)-3-hydroxymyristoyl]-N-acetylglucosamine amidohydrolase (rxn03146_c0), EC 3.5.1.108
   H2O + UDP-3-O-(beta-hydroxymyristoyl)-N-acetylglucosamine ⇌ Acetate + UDP-3-O-(beta-hydroxymyristoyl)-D-glucosamine  (cytosol)
   Genes: NZ_CP036532_1_2726010_2725153

3. (3R)-3-hydroxymyristoyl-[acyl-carrier protein]:UDP-3-O-[(3R)-3-hydroxymyristoyl]-alpha-D-glucosamine N-acetyltransferase (rxn06723_c0), EC 2.3.1.191
   UDP-3-O-(beta-hydroxymyristoyl)-D-glucosamine + HMA → H+ + UDP-2,3-bis(3-hydroxytetradecanoyl)glucosamine + ACP  (cytosol)
   Genes: NZ_CP036532_1_1787333_1788391

4. UDP-2,3-bis[(3R)-3-hydroxymyristoyl]-alpha-D-glucosamine 2,3-bis[(3R)-3-hydroxymyristoyl]-beta-D-glucosaminyl 1-phosphate phosphohydrolase (rxn03130_c0), EC 3.6.1.54
   H2O + UDP-2,3-bis(3-hydroxytetradecanoyl)glucosamine → 2 H+ + UMP + Lipid X  (cytosol)

5. UDP-2,3-bis(3-hydroxytetradecanoyl)glucosamine:2,3-bis-(3-hydroxytetradecanoyl)-alpha-D-glucosaminyl-1-phosphate 2,3-bis(3-hydroxytetradecanoyl)-glucosaminyltransferase (rxn03159_c0), EC 2.4.1.182
   UDP-2,3-bis(3-hydroxytetradecanoyl)glucosamine + Lipid X ⇌ UDP + Lipid A disaccharide  (cytosol)

6. ATP:2,3,2',3'-tetrakis(3-hydroxytetradecanoyl)-D-glucosaminyl-beta-D-1,6-glucosaminyl-alpha-phosphate 4-O'-phosphotransferase (rxn03181_c0), EC 2.7.1.130
   ATP + Lipid A disaccharide → H+ + ADP + Lipid IV(A)  (cytosol)